Organism: Taibaiella chishuiensis. Proteins placed by automatic annotation (unreviewed entries).

Sub-pathway: L-kynurenine from L-tryptophan
Step 1 of 2: tryptophan 2,3-dioxygenase (EC 1.13.11.11). Genes: kynA (B0I18_101720, A0A2P8DBH7)
  L-tryptophan + O2 = N-formyl-L-kynurenine [RHEA:24536]

Pathway: L-tryptophan degradation via kynurenine pathway (amino-acid degradation) in Taibaiella chishuiensis.
